Chromatin organisation > nucleosome remodeling > SWI/SNF chromatin remodeling complexes > BAF-type modules
Setaria viridis, MapMan bin assignment (PLAZA 5.0)

Identifier: 12.4.1.2
Parent bin: Chromatin organisation > nucleosome remodeling > SWI/SNF chromatin remodeling complexes
Child terms with annotated genes: Chromatin organisation > nucleosome remodeling > SWI/SNF chromatin remodeling complexes > BAF-type modules > component AN3/GIF (1); Chromatin organisation > nucleosome remodeling > SWI/SNF chromatin remodeling complexes > BAF-type modules > component BRD (3); Chromatin organisation > nucleosome remodeling > SWI/SNF chromatin remodeling complexes > BAF-type modules > component BCL7B (2); Chromatin organisation > nucleosome remodeling > SWI/SNF chromatin remodeling complexes > BAF-type modules > component GLTSCR (2)

Chromatin organisation > nucleosome remodeling > SWI/SNF chromatin remodeling complexes > BAF-type modules > component AN3/GIF (1):
- LOC117840730 (GRF-interacting factor 1)

Chromatin organisation > nucleosome remodeling > SWI/SNF chromatin remodeling complexes > BAF-type modules > component BRD (3):
- LOC117842379 (uncharacterized LOC117842379)
- LOC117836354 (uncharacterized LOC117836354)
- LOC117845041 (uncharacterized LOC117845041)

Chromatin organisation > nucleosome remodeling > SWI/SNF chromatin remodeling complexes > BAF-type modules > component BCL7B (2):
LOC117846376, LOC117860875

Chromatin organisation > nucleosome remodeling > SWI/SNF chromatin remodeling complexes > BAF-type modules > component GLTSCR (2):
- LOC117850369 (uncharacterized LOC117850369)
- LOC117864679 (uncharacterized LOC117864679)
